A KEGG organism pathway
Organism: Scytonema sp. HK-05 (Prokaryotes > Bacteria > Cyanobacteriota > Scytonema)
Genes are placed on KEGG's reference pathway by orthology. The organism may not use every step.

## Reactions
- 2-Oxo-3-hydroxy-4-phosphobutanoate <=> O-Phospho-4-hydroxy-L-threonine. O-Phospho-4-hydroxy-L-threonine + 2-Oxoglutarate <=> 2-Oxo-3-hydroxy-4-phosphobutanoate + L-Glutamate (R05085, EC 2.6.1.52). Catalysed by phosphoserine aminotransferase: SAMD_69910.
- 3-Amino-2-oxopropyl phosphate => Pyridoxine phosphate. 3-Amino-2-oxopropyl phosphate + 1-Deoxy-D-xylulose 5-phosphate <=> Pyridoxine phosphate + Orthophosphate + 2 H2O (R05838, EC 2.6.99.2). Catalysed by pyridoxine 5-phosphate synthase: pdxJ (SAMD_11500), SAMD_14630.
- Pyridoxine phosphate => Pyridoxal phosphate. Pyridoxine phosphate + Oxygen <=> Hydrogen peroxide + Pyridoxal phosphate (R00278, EC 1.4.3.5). Catalysed by pyridoxamine 5'-phosphate oxidase: SAMD_30490, SAMD_33860.
- O-Phospho-4-hydroxy-L-threonine => 4-Hydroxy-L-threonine. O-Phospho-4-hydroxy-L-threonine + H2O <=> 4-Hydroxy-L-threonine + Orthophosphate (R05086, EC 4.2.3.1). Catalysed by threonine synthase: SAMD_56750, thrC (SAMD_74510).
- Pyridoxine <=> Pyridoxal. Pyridoxine + NADP+ <=> Pyridoxal + NADPH + H+ (R01708, EC 1.1.1.65). Catalysed by pyridoxine 4-dehydrogenase: SAMD_65600.
- Pyridoxine <=> Pyridoxal. Pyridoxine + Oxygen <=> Pyridoxal + Hydrogen peroxide (R01711, EC 1.4.3.5). Catalysed by pyridoxamine 5'-phosphate oxidase: SAMD_30490, SAMD_33860.
- Pyridoxamine phosphate => Pyridoxal phosphate. Pyridoxamine phosphate + H2O + Oxygen <=> Pyridoxal phosphate + Ammonia + Hydrogen peroxide (R00277, EC 1.4.3.5). Catalysed by pyridoxamine 5'-phosphate oxidase: SAMD_30490, SAMD_33860.
- Pyridoxamine <=> Pyridoxal. Pyridoxamine + H2O + Oxygen <=> Pyridoxal + Ammonia + Hydrogen peroxide (R01710, EC 1.4.3.5). Catalysed by pyridoxamine 5'-phosphate oxidase: SAMD_30490, SAMD_33860.

Name of this pathway: Vitamin B6 metabolism - Scytonema sp. HK-05
KEGG pathway scyt00750
Class: Metabolism > Metabolism of cofactors and vitamins
